Pentose phosphate pathway in Paraburkholderia phytofirmans OLGA172

Class: Carbohydrate degradation. Proteins placed by automatic annotation (unreviewed entries).

Sub-pathway: D-ribose 5-phosphate from D-ribulose 5-phosphate (non-oxidative stage)
Step 1 of 1: ribose-5-phosphate isomerase (EC 5.3.1.6). Genes: rpiA (AYM40_11780, A0A160FQE5)
  aldehydo-D-ribose 5-phosphate = D-ribulose 5-phosphate [RHEA:14657]

Sub-pathway: D-glyceraldehyde 3-phosphate and beta-D-fructose 6-phosphate from D-ribose 5-phosphate and D-xylulose 5-phosphate (non-oxidative stage)
Step 2 of 3: transaldolase (EC 2.2.1.2). Genes: tal (AYM40_04445, A0A160FIK9)
  D-sedoheptulose 7-phosphate + D-glyceraldehyde 3-phosphate = D-erythrose 4-phosphate + beta-D-fructose 6-phosphate [RHEA:17053]

Sub-pathway: D-ribulose 5-phosphate from D-glucose 6-phosphate (oxidative stage)
Step 1 of 3: glucose-6-phosphate dehydrogenase (NADP(+)) (EC 1.1.1.49); glucose-6-phosphate dehydrogenase [NAD(P)(+)] (EC 1.1.1.363). Genes: zwf (AYM40_03900, A0A160FHH7), zwf (AYM40_24635, A0A160FRR9), zwf (AYM40_34810, A0A160FVC3)
  D-glucose 6-phosphate + NADP(+) = 6-phospho-D-glucono-1,5-lactone + NADPH + H(+) [RHEA:15841]
Step 2 of 3: 6-phosphogluconolactonase (EC 3.1.1.31). Genes: pgl (AYM40_03895, A0A160FIC2)
  6-phospho-D-glucono-1,5-lactone + H2O = 6-phospho-D-gluconate + H(+) [RHEA:12556]
Step 3 of 3: phosphogluconate dehydrogenase (NADP(+)-dependent, decarboxylating) (EC 1.1.1.44). Genes: AYM40_31430 (A0A160FV32)
  6-phospho-D-gluconate + NADP(+) = D-ribulose 5-phosphate + CO2 + NADPH [RHEA:10116]

Not placed at a step:
Other members. Genes: AYM40_27010 (A0A167WDH1)
